A KEGG organism pathway
Organism: Entomomonas moraniae (Prokaryotes > Bacteria > other Gammaproteobacteria > Entomomonas)
Projected from a reference pathway through KEGG orthologs, so not all of it need apply to this organism.

Reaction sequence 1
1. D-Glucose 1-phosphate => dTDP-glucose. dTTP + D-Glucose 1-phosphate <=> Diphosphate + dTDP-glucose (R02328, EC 2.7.7.24). Catalysed by glucose-1-phosphate thymidylyltransferase: rfbA (DM558_06850).
2. dTDP-glucose => dTDP-4-oxo-6-deoxy-D-glucose. dTDP-glucose <=> dTDP-4-oxo-6-deoxy-D-glucose + H2O (R06513, EC 4.2.1.46). Catalysed by dTDP-glucose 4,6-dehydratase: rfbB (DM558_08135).
3. dTDP-4-oxo-6-deoxy-D-glucose <=> dTDP-4-dehydro-beta-L-rhamnose (R06514, EC 5.1.3.13). Catalysed by dTDP-4-dehydrorhamnose 3,5-epimerase: rfbC (DM558_08125).
4. dTDP-4-dehydro-beta-L-rhamnose => dTDP-L-rhamnose. dTDP-L-rhamnose + NADP+ <=> dTDP-4-dehydro-beta-L-rhamnose + NADPH + H+ (R02777, EC 1.1.1.133). Catalysed by dTDP-4-dehydrorhamnose reductase: DM558_08130, DM558_09955.

Compounds on the reference map, across all species
D-Glucose 1-phosphate; dTDP-4-dehydro-beta-L-rhamnose; dTDP-glucose; dTDP-6-deoxy-beta-L-talose; dTDP-L-rhamnose; dTDP-4-amino-4,6-dideoxy-D-glucose; dTDP-D-glucuronate; dTDP-3,4-dioxo-2,6-dideoxy-D-glucose; dTDP-D-fucose; dTDP-4-dimethylamino-4,6-dideoxy-5-C-methyl-D-allose; dTDP-4-oxo-5-C-methyl-L-rhamnose; dTDP-4-amino-4,6-dideoxy-5-C-methyl-D-allose; dTDP-4-oxo-6-deoxy-D-glucose; dTDP-3-oxo-6-deoxy-D-glucose; dTDP-3-oxo-4,6-dideoxy-D-glucose; dTDP-3-amino-3,4,6-trideoxy-D-glucose; dTDP-D-desosamine; dTDP-6-deoxy-D-allose; dTDP-3-methyl-4-oxo-2,6-dideoxy-L-allose; dTDP-L-mycarose; Maltol; dTDP-L-megosamine; dTDP-L-olivose; dTDP-L-oleandrose; dTDP-4-oxo-2,6-dideoxy-D-glucose; dTDP-3-amino-3,6-dideoxy-D-glucose; dTDP-4-oxo-6-deoxy-D-allose; dTDP-4-oxo-2,6-dideoxy-L-mannose; dTDP-4-oxo-2,6-dideoxy-D-allose; dTDP-D-mycaminose; dTDP-3-amino-2,3,6-trideoxy-4-keto-D-glucose; dTDP-5-dimethyl-L-lyxose; dTDP-3-oxo-2,6-dideoxy-D-glucose; dTDP-2,6-dideoxy-D-kanosamine; dTDP-D-angolosamine; dTDP-4-oxo-2,3,6-trideoxy-D-glucose; dTDP-4-amino-2,3,4,6-tetradeoxy-D-glucose; dTDP-D-forosamine; dTDP-3-methyl-4-oxo-2,6-dideoxy-D-glucose; dTDP-3-amino-3,6-dideoxy-alpha-D-galactopyranose; dTDP-3-dimethylamino-3,6-dideoxy-alpha-D-galactopyranose; dTDP-3-dehydro-6-deoxy-alpha-D-galactopyranose; dTDP-3-acetamido-3,6-dideoxy-alpha-D-galactopyranose; dTDP-alpha-D-fucofuranose; dTDP-3-O-methyl-4-oxo-2,6-dideoxy-L-mannose; dTDP-3-N,N-dimethylamino-2,3,6-trideoxy-4-keto-D-glucose; dTDP-3-N,N-dimethylamino-4-oxo-2,3,6-trideoxy-L-allose; dTDP-4-hydroxyamino-4,6-dideoxy-alpha-D-glucose; dTDP-4-deoxy-4-thio-alpha-D-digitoxose; dTDP-3-O-methyl-beta-L-rhamnose; dTDP-4-oxo-alpha-D-xylose; dTDP-4-oxo-2-deoxy-alpha-D-pentos-2-ene; dTDP-4-oxo-2-deoxy-beta-L-xylose; dTDP-4-amino-2,4-dideoxy-beta-L-xylose; dTDP-4-methylamino-2,4-dideoxy-beta-L-xylose; dTDP-4-ethylamino-3-O-methyl-2,4-dideoxy-L-threo-pentopyranose; dTDP-3-methyl-4-oxo-alpha-D-ribopyranose; dTDP-madurosamine

Name of this pathway: Polyketide sugar unit biosynthesis - Entomomonas moraniae
KEGG pathway emo00523
Class: Metabolism > Metabolism of terpenoids and polyketides

Modules complete in this genome
- dTDP-L-Rha biosynthesis, Glc-1P => dTDP-L-Rha (M00793)

Related pathways
- Novobiocin biosynthesis; Amino sugar and nucleotide sugar metabolism; Streptomycin biosynthesis
